Vesicle trafficking > post-Golgi trafficking > vesicle tethering > RAB5-RAB7-dependent pathway > small GTPase (RAB5)
Oropetium thomaeum, MapMan bin assignment (PLAZA 5.0)

Identifier: 22.3.4.5.1
Parent bin: Vesicle trafficking > post-Golgi trafficking > vesicle tethering > RAB5-RAB7-dependent pathway

Genes assigned to this bin (3):
- Ot_Chr4_g00105
- Ot_Chr10_g26116
- Ot_Chr4_g08245
